Predicted complex GUCA2B-PYY
Organism: Homo sapiens
Complex Portal accession: CPX-12981

Components:
PYY (Peptide YY, UniProt P10082)
GUCA2B (Guanylate cyclase activator 2B, UniProt Q16661)

hu.MAP: huMAP3_12025.1
Evidence: machine learning method evidence used in automatic assertion (ECO:0008004)